# Protein homeostasis > ubiquitin-proteasome system > ubiquitin-fold protein conjugation > ubiquitin conjugation (ubiquitylation) > polyubiquitination > ligating E3 protein (RGLG)

Organism: Durio zibethinus
Source: MapMan bin assignment (PLAZA 5.0)

Genes assigned to this bin (11):
Duzib068G0978 Duzib147G1322 Duzib187G0569 Duzib187G1982 Duzib205G1735 Duzib213G0984 Duzib248G1612 Duzib251G0598 Duzib264G0677 Duzib268G0104 Duzib268G0541

Identifier: 19.2.2.1.5.2
Parent bin: Protein homeostasis > ubiquitin-proteasome system > ubiquitin-fold protein conjugation > ubiquitin conjugation (ubiquitylation) > polyubiquitination
